Transport in Klebsiella pneumoniae ERR2221121
Subsystem of AGORA2 Klebsiella pneumoniae ERR2221121, a genome-scale metabolic model of Klebsiella pneumoniae ERR2221121, version 2.01. It holds 4 reactions.
Reactions are grouped by the subsystem they have in other AGORA2 strains.

- benzoate [periplasm] <=> benzoate [cytoplasm]. Benzoate Transport (Diffusion), periplasmatic, no gene assigned.
- mucolactone [extracellular] <=> mucolactone [periplasm]. Mucolactone diffusion extracellular to periplasm, no gene assigned.
- H+ [periplasm] + mucolactone [periplasm] <=> H+ [cytoplasm] + mucolactone [cytoplasm]. Mucolactone transport in via proton symport reversible periplasmatic, no gene assigned.
- H+ [periplasm] + Trimethylamine N-oxide [periplasm] <=> H+ [cytoplasm] + Trimethylamine N-oxide [cytoplasm]. Trimethylamine N-oxide transport via proton symport, reversible, periplasmatic, no gene assigned.